Amino acid metabolism > biosynthesis > glutamate family > glutamate-derived amino acids
Arabidopsis thaliana, MapMan bin assignment (PLAZA 5.0)

Identifier: 4.1.1.1
Parent bin: Amino acid metabolism > biosynthesis > glutamate family
Child terms with annotated genes: Amino acid metabolism > biosynthesis > glutamate family > glutamate-derived amino acids > ornithine (7); Amino acid metabolism > biosynthesis > glutamate family > glutamate-derived amino acids > arginine (5); Amino acid metabolism > biosynthesis > glutamate family > glutamate-derived amino acids > gamma-aminobutyrate (GABA) (5); Amino acid metabolism > biosynthesis > glutamate family > glutamate-derived amino acids > proline (4)

Amino acid metabolism > biosynthesis > glutamate family > glutamate-derived amino acids > ornithine (7):
- WIN1 (HOPW1-1-interacting 1)
- NAGS1 (N-acetyl-l-glutamate synthase 1)
- AT2G37500 (arginine biosynthesis protein ArgJ family)
- NAGK (N-acetyl-l-glutamate kinase)
- AT4G17830 (Peptidase M20/M25/M40 family protein)
- NAGS2 (N-acetyl-l-glutamate synthase 2)
- AT2G19940 (Putative N-acetyl-gamma-glutamyl-phosphate reductase)

Amino acid metabolism > biosynthesis > glutamate family > glutamate-derived amino acids > arginine (5):
AT4G24830, AT5G10920, CARA, CARB, OTC

Amino acid metabolism > biosynthesis > glutamate family > glutamate-derived amino acids > gamma-aminobutyrate (GABA) (5):
GAD4 GAD3 GAD5 GAD GAD2

Amino acid metabolism > biosynthesis > glutamate family > glutamate-derived amino acids > proline (4):
P5CS2, P5CR, DELTA-OAT, P5CS1
